Organism: Lasiodiplodia theobromae. Proteins placed by automatic annotation (unreviewed entries).

Sub-pathway: D-ribose 5-phosphate from beta-D-ribopyranose
Step 2 of 2: ribokinase (EC 2.7.1.15). Genes: rbk1 (DBV05_g3152, A0A5N5DJQ5)
  D-ribose + ATP = D-ribose 5-phosphate + ADP + H(+) [RHEA:13697]

Pathway: D-ribose degradation (carbohydrate metabolism) in Lasiodiplodia theobromae.
